Glycerophospholipid metabolism in Eggerthella lenta 11C (part 2 of 2)
Subsystem of AGORA2 Eggerthella lenta 11C, a genome-scale metabolic model of Eggerthella lenta 11C, version 2.01. It holds 149 reactions and 50 genes.

76. isohexadecanoyl-1-acylglycerol-3-phosphate O-acyltransferase (ACOAAGPATI16), EC 2.3.1.51
   1-isohexadecanoyl-sn-glycerol 3-phosphate (14-methyl-pentadecanoyl, iso-C16) + fa6coa,Iso-C16:0 CoA Isohexadecanoyl-CoA → CoA + H+ + 1,2-diisohexadecanoyl-sn-glycerol 3-phosphate (14-methyl-pentadecanoyl, iso-C16)  (cytosol)
   Genes: Eggerthella_lenta_11C.CDS.96_CDS or Eggerthella_lenta_11C.CDS.96

77. isohexadecanoyl-phosphatidate cytidylyltransferase (DASYNI16), EC 2.7.7.41
   CTP + H+ + 1,2-diisohexadecanoyl-sn-glycerol 3-phosphate (14-methyl-pentadecanoyl, iso-C16) → CDP-1,2-diisohexadecanoylglycerol (14-methyl-pentadecanoyl, iso-C16) + Diphosphate  (cytosol)
   Genes: Eggerthella_lenta_11C.CDS.2692_CDS or Eggerthella_lenta_11C.CDS.2692

78. isohexadecanoyl-CDPdiacylglycerolsn-glycerol-3-phosphate 3-phosphatidyltransferase (PGSAI16), EC 2.7.8.5
   CDP-1,2-diisohexadecanoylglycerol (14-methyl-pentadecanoyl, iso-C16) + Glycerol 3-phosphate → CMP + H+ + Phosphatidylglycerophosphate (14-methylpentadecanoyl, iso-C16)  (cytosol)
   Genes: Eggerthella_lenta_11C.CDS.307 or Eggerthella_lenta_11C.CDS.355 or Eggerthella_lenta_11C.CDS.355_CDS or Eggerthella_lenta_11C.CDS.307_CDS

79. isoheptadecanoyl-glycerol-3-phosphate O-acyltransferase (G3PATI17), EC 2.3.1.15
   Glycerol 3-phosphate + fa11coa, Iso-C17:0 CoA Isoheptadecanoyl-CoA → 1-isoheptadecanoyl-sn-glycerol 3-phosphate (15-methyl-hexadecanoyl, iso-C17) + CoA  (cytosol)
   Genes: (Eggerthella_lenta_11C.CDS.100 or Eggerthella_lenta_11C.CDS.100_CDS) and (Eggerthella_lenta_11C.CDS.131_CDS or Eggerthella_lenta_11C.CDS.131)

80. isoheptadecanoyl-1-acylglycerol-3-phosphate O-acyltransferase (ACOAAGPATI17), EC 2.3.1.51
   1-isoheptadecanoyl-sn-glycerol 3-phosphate (15-methyl-hexadecanoyl, iso-C17) + fa11coa, Iso-C17:0 CoA Isoheptadecanoyl-CoA → CoA + 1,2-diisoheptadecanoyl-sn-glycerol 3-phosphate (15-methyl-hexadecanoyl, iso-C17)  (cytosol)
   Genes: Eggerthella_lenta_11C.CDS.96_CDS or Eggerthella_lenta_11C.CDS.96

81. isoheptadecanoyl-phosphatidate cytidylyltransferase (DASYNI17), EC 2.7.7.41
   CTP + H+ + 1,2-diisoheptadecanoyl-sn-glycerol 3-phosphate (15-methyl-hexadecanoyl, iso-C17) → CDP-1,2-diisoheptadecanoylglycerol (15-methyl-hexadecanoyl, iso-C17) + Diphosphate  (cytosol)
   Genes: Eggerthella_lenta_11C.CDS.2692_CDS or Eggerthella_lenta_11C.CDS.2692

82. isoheptadecanoyl-CDPdiacylglycerolsn-glycerol-3-phosphate 3-phosphatidyltransferase (PGSAI17), EC 2.7.8.5
   CDP-1,2-diisoheptadecanoylglycerol (15-methyl-hexadecanoyl, iso-C17) + Glycerol 3-phosphate → CMP + H+ + Phosphatidylglycerophosphate (15-methyl-hexadecanoyl, iso-C17)  (cytosol)
   Genes: Eggerthella_lenta_11C.CDS.355 or Eggerthella_lenta_11C.CDS.307 or Eggerthella_lenta_11C.CDS.307_CDS or Eggerthella_lenta_11C.CDS.355_CDS

83. isoheptadecanoyl-Phosphatidylglycerophosphate phosphohydrolase (PGPPI17), EC 3.1.3.27
   H2O + Phosphatidylglycerophosphate (15-methyl-hexadecanoyl, iso-C17) → Phosphatidylglycerol (15-methyl-hexadecanoyl, iso-C17) + phosphate  (cytosol)

84. isoheptadecanoyl-CDPdiacylglycerol-serine O-phosphatidyltransferase (PSSAI17), EC 2.7.8.8
   CDP-1,2-diisoheptadecanoylglycerol (15-methyl-hexadecanoyl, iso-C17) + L-serine → CMP + H+ + Phosphatidylserine (15-methyl-hexadecanoyl, iso-C17)  (cytosol)

85. isoheptadecanoyl-phosphatidylserine decarboxylase (PSDI17), EC 4.1.1.65
   H+ + Phosphatidylserine (15-methyl-hexadecanoyl, iso-C17) → CO2 + Phosphatidylethanolamine (15-methyl-hexadecanoyl, iso-C17)  (cytosol)

86. glycerol-3-phosphate cytidylyltransferase (G3PCT), EC 2.7.7.39
   CTP + Glycerol 3-phosphate + H+ → CDPglycerol + Diphosphate  (cytosol)
   Genes: Eggerthella_lenta_11C.CDS.1771_CDS or Eggerthella_lenta_11C.CDS.1771

87. Glycerol-3-Phosphate Dehydrogenase (NAD) (G3PD1), EC 1.1.1.94
   Glycerol 3-phosphate + NAD+ ⇌ Dihydroxyacetone phosphate + H+ + NADH  (cytosol)
   Genes: (Eggerthella_lenta_11C.CDS.101 or Eggerthella_lenta_11C.CDS.101_CDS) or (Eggerthella_lenta_11C.CDS.101 or Eggerthella_lenta_11C.CDS.101_CDS)

88. Acyl-CoA:glycerone-phosphate O-acyltransferase (GPOAT)
   Acyl coenzyme A + Dihydroxyacetone phosphate ⇌ 1-acylglycerone 3-phosphate(2-) + CoA + H+  (cytosol)
   Genes: Eggerthella_lenta_11C.CDS.1198 or Eggerthella_lenta_11C.CDS.1198_CDS

89. glycerol-3-phosphate dehydrogenase (NADP) (G3PD2), EC 1.1.1.94
   Glycerol 3-phosphate + NADP+ → Dihydroxyacetone phosphate + H+ + NADPH  (cytosol)
   Genes: (Eggerthella_lenta_11C.CDS.101 or Eggerthella_lenta_11C.CDS.101_CDS) or (Eggerthella_lenta_11C.CDS.101_CDS or Eggerthella_lenta_11C.CDS.101)

90. Phosphatidylserine syntase (n-C18:0) (PSSA180), EC 2.7.8.8
   CDP-1,2-dioctadecanoylglycerol + L-serine → CMP + H+ + phosphatidylserine (dioctadecanoyl, n-C18:0)  (cytosol)

91. Phosphatidylserine decarboxylase (n-C18:0) (PSD180), EC 4.1.1.65
   H+ + phosphatidylserine (dioctadecanoyl, n-C18:0) → CO2 + phosphatidylethanolamine (dioctadecanoyl, n-C18:0)  (cytosol)

92. diacylglycerol kinase (n-C12:0) (DAGK120), EC 2.7.1.107
   1,2-Diacyl-sn-glycerol (didodecanoyl, n-C12:0) + ATP → ADP + H+ + 1,2-didodecanoyl-sn-glycerol 3-phosphate  (cytosol)
   Genes: Eggerthella_lenta_11C.CDS.376 or Eggerthella_lenta_11C.CDS.376_CDS

93. diacylglycerol kinase (n-C14:0) (DAGK140), EC 2.7.1.107
   1,2-Diacyl-sn-glycerol (ditetradecanoyl, n-C14:0) + ATP → ADP + H+ + 1,2-ditetradecanoyl-sn-glycerol 3-phosphate  (cytosol)
   Genes: Eggerthella_lenta_11C.CDS.376_CDS or Eggerthella_lenta_11C.CDS.376

94. diacylglycerol kinase (n-C14:1) (DAGK141), EC 2.7.1.107
   1,2-Diacyl-sn-glycerol (ditetradec-7-enoyl, n-C14:1) + ATP → ADP + H+ + 1,2-ditetradec-7-enoyl-sn-glycerol 3-phosphate  (cytosol)
   Genes: Eggerthella_lenta_11C.CDS.376 or Eggerthella_lenta_11C.CDS.376_CDS

95. diacylglycerol kinase (n-C16:0) (DAGK160), EC 2.7.1.107
   1,2-Diacyl-sn-glycerol (dihexadecanoyl, n-C16:0) + ATP → ADP + H+ + 1,2-dihexadecanoyl-sn-glycerol 3-phosphate  (cytosol)
   Genes: Eggerthella_lenta_11C.CDS.376 or Eggerthella_lenta_11C.CDS.376_CDS

96. diacylglycerol kinase (n-C16:1) (DAGK161), EC 2.7.1.107
   1,2-Diacyl-sn-glycerol (dihexadec-9-enoyl, n-C16:1) + ATP → ADP + H+ + 1,2-dihexadec-9-enoyl-sn-glycerol 3-phosphate  (cytosol)
   Genes: Eggerthella_lenta_11C.CDS.376_CDS or Eggerthella_lenta_11C.CDS.376

97. diacylglycerol kinase (n-C18:0) (DAGK180), EC 2.7.1.107
   1,2-Diacyl-sn-glycerol (dioctadecanoyl, n-C18:0) + ATP → ADP + H+ + 1,2-dioctadecanoyl-sn-glycerol 3-phosphate  (cytosol)
   Genes: Eggerthella_lenta_11C.CDS.376_CDS or Eggerthella_lenta_11C.CDS.376

98. diacylglycerol kinase (n-C18:1) (DAGK181), EC 2.7.1.107
   1,2-Diacyl-sn-glycerol (dioctadec-11-enoyl, n-C18:1) + ATP → ADP + H+ + 1,2-dioctadec-11-enoyl-sn-glycerol 3-phosphate  (cytosol)
   Genes: Eggerthella_lenta_11C.CDS.376 or Eggerthella_lenta_11C.CDS.376_CDS

99. dihydroxyacetone kinase (DHAK), EC 2.7.1.29
   ATP + glycerone → ADP + Dihydroxyacetone phosphate + H+  (cytosol)
   Genes: (Eggerthella_lenta_11C.CDS.1879 or Eggerthella_lenta_11C.CDS.1879_CDS) or (Eggerthella_lenta_11C.CDS.1880 or Eggerthella_lenta_11C.CDS.1880_CDS) or (Eggerthella_lenta_11C.CDS.1759_CDS or Eggerthella_lenta_11C.CDS.1718_CDS or Eggerthella_lenta_11C.CDS.1759 or Eggerthella_lenta_11C.CDS.1718)

100. Ethanolamine-Phosphate Cytidylyltransferase (EPCTX), EC 2.7.7.14
   (2-Aminoethyl)phosphonate + CTP + H+ → CMP-2-aminoethylphosphonate + Diphosphate  (cytosol)
   Genes: Eggerthella_lenta_11C.CDS.1743 or Eggerthella_lenta_11C.CDS.1743_CDS

101. Glycerophosphodiester Phosphodiesterase (Glycerophosphocholine) (GPDDA1), EC 3.1.4.2, 3.1.4.46
   sn-Glycero-3-phosphocholine + H2O → Choline + Glycerol 3-phosphate + H+  (cytosol)
   Genes: Eggerthella_lenta_11C.CDS.3100 or Eggerthella_lenta_11C.CDS.3100_CDS

102. Choline dehydrogenase (NADP) (CHOLDH)
   Choline + NADP+ ⇌ betaine aldehyde + H+ + NADPH  (cytosol)
   Genes: Eggerthella_lenta_11C.CDS.2701_CDS or Eggerthella_lenta_11C.CDS.2701

103. anteisoheptadecanoyl-Diacylglycerol kinase (IAHDGK), EC 2.7.1.107
   1,2-Dianteisoheptadecanoyl-sn-glycerol + ATP → ADP + H+ + 1,2-dianteisoheptadecanoyl-sn-glycerol 3-phosphate (14-methyl-hexadecanoyl, anteiso-C17)  (cytosol)
   Genes: Eggerthella_lenta_11C.CDS.376 or Eggerthella_lenta_11C.CDS.376_CDS

104. anteisopentadecanoyl-Diacylglycerol kinase (IAPDGK), EC 2.7.1.107
   1,2-Dianteisopentadecanoyl-sn-glycerol + ATP → ADP + H+ + 1,2-dianteisopentadecanoyl-sn-glycerol 3-phosphate (12-methyl-tetradecanoyl, anteiso-C15)  (cytosol)
   Genes: Eggerthella_lenta_11C.CDS.376 or Eggerthella_lenta_11C.CDS.376_CDS

105. isoheptadecanoyl-Diacylglycerol kinase (IHDGK), EC 2.7.1.107
   1,2-Diisoheptadecanoyl-sn-glycerol + ATP → ADP + H+ + 1,2-diisoheptadecanoyl-sn-glycerol 3-phosphate (15-methyl-hexadecanoyl, iso-C17)  (cytosol)
   Genes: Eggerthella_lenta_11C.CDS.376_CDS or Eggerthella_lenta_11C.CDS.376

106. isohexadecanoyl-Diacylglycerol kinase (IHXDGK), EC 2.7.1.107
   1,2-Diisohexadecanoyl-sn-glycerol + ATP → ADP + H+ + 1,2-diisohexadecanoyl-sn-glycerol 3-phosphate (14-methyl-pentadecanoyl, iso-C16)  (cytosol)
   Genes: Eggerthella_lenta_11C.CDS.376_CDS or Eggerthella_lenta_11C.CDS.376

107. isopentadecanoyl-Diacylglycerol kinase (IPDGK), EC 2.7.1.107
   1,2-Diisopentadecanoyl-sn-glycerol + ATP → ADP + H+ + 1,2-diisopentadecanoyl-sn-glycerol 3-phosphate (13-methyl-tetradecanoyl, iso-C15)  (cytosol)
   Genes: Eggerthella_lenta_11C.CDS.376 or Eggerthella_lenta_11C.CDS.376_CDS

108. isotetradecanoyl-Diacylglycerol kinase (ITDGK), EC 2.7.1.107
   1,2-Diisotetradecanoyl-sn-glycerol + ATP → ADP + H+ + 1,2-diisotetradecanoyl-sn-glycerol 3-phosphate (12-methyl-tridecanoyl, iso-C14)  (cytosol)
   Genes: Eggerthella_lenta_11C.CDS.376_CDS or Eggerthella_lenta_11C.CDS.376

109. Lysolecithin 2,3-acylmutase (LPCHOL23AM)
   2-Acyl-Sn-Glycero-3-Phosphocholine ⇌ lysophosphatidylcholine  (cytosol)
   Genes: Eggerthella_lenta_11C.CDS.2148_CDS or Eggerthella_lenta_11C.CDS.2148 or Eggerthella_lenta_11C.CDS.2708_CDS or Eggerthella_lenta_11C.CDS.2708

110. Lysophospholipase L1 (2-acylglycerophosphoethanolamine, n-C12:0) (LPLIPAL1E120), EC 3.1.1.5
   1-Acyl-sn-glycero-3-phosphoethanolamine (n-C12:0) + H2O → laurate + sn-Glycero-3-phosphoethanolamine + H+  (cytosol)
   Genes: Eggerthella_lenta_11C.CDS.3106_CDS or Eggerthella_lenta_11C.CDS.815_CDS or Eggerthella_lenta_11C.CDS.815 or Eggerthella_lenta_11C.CDS.3106

111. Glycerophosphodiester phosphodiesterase (Glycerophosphoethanolamine) (GPDDA2), EC 3.1.4.46
   sn-Glycero-3-phosphoethanolamine + H2O → Ethanolamine + Glycerol 3-phosphate + H+  (cytosol)
   Genes: Eggerthella_lenta_11C.CDS.3100 or Eggerthella_lenta_11C.CDS.3100_CDS

112. Lysophospholipase L1 (2-acylglycerophosphoethanolamine, n-C14:0) (LPLIPAL1E140), EC 3.1.1.5
   1-Acyl-sn-glycero-3-phosphoethanolamine (n-C14:0) + H2O → sn-Glycero-3-phosphoethanolamine + H+ + tetradecanoate (n-C14:0)  (cytosol)
   Genes: Eggerthella_lenta_11C.CDS.3106_CDS or Eggerthella_lenta_11C.CDS.3106 or Eggerthella_lenta_11C.CDS.815 or Eggerthella_lenta_11C.CDS.815_CDS

113. Lysophospholipase L1 (2-acylglycerophosphoethanolamine, n-C14:1) (LPLIPAL1E141), EC 3.1.1.5
   1-Acyl-sn-glycero-3-phosphoethanolamine (n-C14:1) + H2O → sn-Glycero-3-phosphoethanolamine + H+ + tetradecenoate (n-C14:1)  (cytosol)
   Genes: Eggerthella_lenta_11C.CDS.815_CDS or Eggerthella_lenta_11C.CDS.3106 or Eggerthella_lenta_11C.CDS.815 or Eggerthella_lenta_11C.CDS.3106_CDS

114. Lysophospholipase L1 (2-acylglycerophosphoethanolamine, n-C16:0) (LPLIPAL1E160), EC 3.1.1.5
   1-Acyl-sn-glycero-3-phosphoethanolamine (n-C16:0) + H2O → sn-Glycero-3-phosphoethanolamine + H+ + Hexadecanoate (n-C16:0)  (cytosol)
   Genes: Eggerthella_lenta_11C.CDS.3106 or Eggerthella_lenta_11C.CDS.815 or Eggerthella_lenta_11C.CDS.815_CDS or Eggerthella_lenta_11C.CDS.3106_CDS

115. Lysophospholipase L1 (2-acylglycerophosphoethanolamine, n-C16:1) (LPLIPAL1E161), EC 3.1.1.5
   1-Acyl-sn-glycero-3-phosphoethanolamine (n-C16:1) + H2O → sn-Glycero-3-phosphoethanolamine + H+ + Hexadecenoate (n-C16:1)  (cytosol)
   Genes: Eggerthella_lenta_11C.CDS.3106_CDS or Eggerthella_lenta_11C.CDS.815_CDS or Eggerthella_lenta_11C.CDS.3106 or Eggerthella_lenta_11C.CDS.815

116. Lysophospholipase L1 (2-acylglycerophosphoethanolamine, n-C18:0) (LPLIPAL1E180), EC 3.1.1.5
   1-Acyl-sn-glycero-3-phosphoethanolamine (n-C18:0) + H2O → sn-Glycero-3-phosphoethanolamine + H+ + octadecanoate (n-C18:0)  (cytosol)
   Genes: Eggerthella_lenta_11C.CDS.3106 or Eggerthella_lenta_11C.CDS.815 or Eggerthella_lenta_11C.CDS.815_CDS or Eggerthella_lenta_11C.CDS.3106_CDS

117. Lysophospholipase L1 (2-acylglycerophosphoethanolamine, n-C18:1) (LPLIPAL1E181), EC 3.1.1.5
   1-Acyl-sn-glycero-3-phosphoethanolamine (n-C18:1) + H2O → sn-Glycero-3-phosphoethanolamine + H+ + octadecenoate (n-C18:1)  (cytosol)
   Genes: Eggerthella_lenta_11C.CDS.815_CDS or Eggerthella_lenta_11C.CDS.3106 or Eggerthella_lenta_11C.CDS.815 or Eggerthella_lenta_11C.CDS.3106_CDS

118. Lysophospholipase L1 (2-acylglycerophosphoglycerol, n-C12:0) (LPLIPAL1G120), EC 3.1.1.5
   1-Acyl-sn-glycero-3-phosphoglycerol (n-C12:0) + H2O → laurate + Glycerophosphoglycerol + H+  (cytosol)
   Genes: Eggerthella_lenta_11C.CDS.3106_CDS or Eggerthella_lenta_11C.CDS.815_CDS or Eggerthella_lenta_11C.CDS.3106 or Eggerthella_lenta_11C.CDS.815

119. Glycerophosphodiester phosphodiesterase (Glycerophosphoglycerol) (GPDDA4), EC 3.1.4.46
   Glycerophosphoglycerol + H2O → Glycerol 3-phosphate + Glycerol + H+  (cytosol)
   Genes: Eggerthella_lenta_11C.CDS.3100 or Eggerthella_lenta_11C.CDS.3100_CDS

120. Lysophospholipase L1 (2-acylglycerophosphoglycerol, n-C14:0) (LPLIPAL1G140), EC 3.1.1.5
   1-Acyl-sn-glycero-3-phosphoglycerol (n-C14:0) + H2O → Glycerophosphoglycerol + H+ + tetradecanoate (n-C14:0)  (cytosol)
   Genes: Eggerthella_lenta_11C.CDS.3106_CDS or Eggerthella_lenta_11C.CDS.815_CDS or Eggerthella_lenta_11C.CDS.3106 or Eggerthella_lenta_11C.CDS.815

121. Lysophospholipase L1 (2-acylglycerophosphoglycerol, n-C14:1) (LPLIPAL1G141), EC 3.1.1.5
   1-Acyl-sn-glycero-3-phosphoglycerol (n-C14:1) + H2O → Glycerophosphoglycerol + H+ + tetradecenoate (n-C14:1)  (cytosol)
   Genes: Eggerthella_lenta_11C.CDS.3106_CDS or Eggerthella_lenta_11C.CDS.815 or Eggerthella_lenta_11C.CDS.3106 or Eggerthella_lenta_11C.CDS.815_CDS

122. Lysophospholipase L1 (2-acylglycerophosphoglycerol, n-C16:0) (LPLIPAL1G160), EC 3.1.1.5
   1-Acyl-sn-glycero-3-phosphoglycerol (n-C16:0) + H2O → Glycerophosphoglycerol + H+ + Hexadecanoate (n-C16:0)  (cytosol)
   Genes: Eggerthella_lenta_11C.CDS.815_CDS or Eggerthella_lenta_11C.CDS.815 or Eggerthella_lenta_11C.CDS.3106 or Eggerthella_lenta_11C.CDS.3106_CDS

123. Lysophospholipase L1 (2-acylglycerophosphoglycerol, n-C16:1) (LPLIPAL1G161), EC 3.1.1.5
   1-Acyl-sn-glycero-3-phosphoglycerol (n-C16:1) + H2O → Glycerophosphoglycerol + H+ + Hexadecenoate (n-C16:1)  (cytosol)
   Genes: Eggerthella_lenta_11C.CDS.815_CDS or Eggerthella_lenta_11C.CDS.815 or Eggerthella_lenta_11C.CDS.3106 or Eggerthella_lenta_11C.CDS.3106_CDS

124. Lysophospholipase L1 (2-acylglycerophosphoglycerol, n-C18:0) (LPLIPAL1G180), EC 3.1.1.5
   1-Acyl-sn-glycero-3-phosphoglycerol (n-C18:0) + H2O → Glycerophosphoglycerol + H+ + octadecanoate (n-C18:0)  (cytosol)
   Genes: Eggerthella_lenta_11C.CDS.815_CDS or Eggerthella_lenta_11C.CDS.815 or Eggerthella_lenta_11C.CDS.3106 or Eggerthella_lenta_11C.CDS.3106_CDS

125. Lysophospholipase L1 (2-acylglycerophosphoglycerol, n-C18:1) (LPLIPAL1G181), EC 3.1.1.5
   1-Acyl-sn-glycero-3-phosphoglycerol (n-C18:1) + H2O → Glycerophosphoglycerol + H+ + octadecenoate (n-C18:1)  (cytosol)
   Genes: Eggerthella_lenta_11C.CDS.3106_CDS or Eggerthella_lenta_11C.CDS.815_CDS or Eggerthella_lenta_11C.CDS.3106 or Eggerthella_lenta_11C.CDS.815

126. Lysophospholipase L2 (2-acylglycerophosphotidate, n-C12:0) (LPLIPAL2A120), EC 3.1.1.5
   2-dodecanoyl-sn-glycerol 3-phosphate + H2O → laurate + Glycerol 3-phosphate + 2 H+  (cytosol)
   Genes: Eggerthella_lenta_11C.CDS.815 or Eggerthella_lenta_11C.CDS.3106 or Eggerthella_lenta_11C.CDS.815_CDS or Eggerthella_lenta_11C.CDS.3106_CDS

127. Lysophospholipase L2 (2-acylglycerophosphotidate, n-C14:0) (LPLIPAL2A140), EC 3.1.1.5
   2-tetradecanoyl-sn-glycerol 3-phosphate + H2O → Glycerol 3-phosphate + 2 H+ + tetradecanoate (n-C14:0)  (cytosol)
   Genes: Eggerthella_lenta_11C.CDS.815_CDS or Eggerthella_lenta_11C.CDS.3106 or Eggerthella_lenta_11C.CDS.815 or Eggerthella_lenta_11C.CDS.3106_CDS

128. Lysophospholipase L2 (2-acylglycerophosphotidate, n-C14:1) (LPLIPAL2A141), EC 3.1.1.5
   2-tetradec-7-enoyl-sn-glycerol 3-phosphate + H2O → Glycerol 3-phosphate + 2 H+ + tetradecenoate (n-C14:1)  (cytosol)
   Genes: Eggerthella_lenta_11C.CDS.815 or Eggerthella_lenta_11C.CDS.3106 or Eggerthella_lenta_11C.CDS.815_CDS or Eggerthella_lenta_11C.CDS.3106_CDS

129. Lysophospholipase L2 (2-acylglycerophosphotidate, n-C16:0) (LPLIPAL2A160), EC 3.1.1.5
   2-hexadecanoyl-sn-glycerol 3-phosphate + H2O → Glycerol 3-phosphate + 2 H+ + Hexadecanoate (n-C16:0)  (cytosol)
   Genes: Eggerthella_lenta_11C.CDS.3106_CDS or Eggerthella_lenta_11C.CDS.815 or Eggerthella_lenta_11C.CDS.3106 or Eggerthella_lenta_11C.CDS.815_CDS

130. Lysophospholipase L2 (2-acylglycerophosphotidate, n-C16:1) (LPLIPAL2A161), EC 3.1.1.5
   2-hexadec-9-enoyl-sn-glycerol 3-phosphate + H2O → Glycerol 3-phosphate + 2 H+ + Hexadecenoate (n-C16:1)  (cytosol)
   Genes: Eggerthella_lenta_11C.CDS.3106_CDS or Eggerthella_lenta_11C.CDS.815 or Eggerthella_lenta_11C.CDS.3106 or Eggerthella_lenta_11C.CDS.815_CDS

131. Lysophospholipase L2 (2-acylglycerophosphotidate, n-C18:0) (LPLIPAL2A180), EC 3.1.1.5
   2-octadecanoyl-sn-glycerol 3-phosphate + H2O → Glycerol 3-phosphate + 2 H+ + octadecanoate (n-C18:0)  (cytosol)
   Genes: Eggerthella_lenta_11C.CDS.815_CDS or Eggerthella_lenta_11C.CDS.3106 or Eggerthella_lenta_11C.CDS.815 or Eggerthella_lenta_11C.CDS.3106_CDS

132. Lysophospholipase L2 (2-acylglycerophosphotidate, n-C18:1) (LPLIPAL2A181), EC 3.1.1.5
   2-octadec-11-enoyl-sn-glycerol 3-phosphate + H2O → Glycerol 3-phosphate + 2 H+ + octadecenoate (n-C18:1)  (cytosol)
   Genes: Eggerthella_lenta_11C.CDS.3106_CDS or Eggerthella_lenta_11C.CDS.815_CDS or Eggerthella_lenta_11C.CDS.815 or Eggerthella_lenta_11C.CDS.3106

133. Lysophospholipase L2 (2-acylglycerophosphoethanolamine, n-C12:0) (LPLIPAL2E120), EC 3.1.1.5
   2-Acyl-sn-glycero-3-phosphoethanolamine (n-C12:0) + H2O → laurate + sn-Glycero-3-phosphoethanolamine + H+  (cytosol)
   Genes: Eggerthella_lenta_11C.CDS.815_CDS or Eggerthella_lenta_11C.CDS.815 or Eggerthella_lenta_11C.CDS.3106 or Eggerthella_lenta_11C.CDS.3106_CDS

134. Lysophospholipase L2 (2-acylglycerophosphoethanolamine, n-C14:0) (LPLIPAL2E140), EC 3.1.1.5
   2-Acyl-sn-glycero-3-phosphoethanolamine (n-C14:0) + H2O → sn-Glycero-3-phosphoethanolamine + H+ + tetradecanoate (n-C14:0)  (cytosol)
   Genes: Eggerthella_lenta_11C.CDS.3106_CDS or Eggerthella_lenta_11C.CDS.815 or Eggerthella_lenta_11C.CDS.3106 or Eggerthella_lenta_11C.CDS.815_CDS

135. Lysophospholipase L2 (2-acylglycerophosphoethanolamine, n-C14:1) (LPLIPAL2E141), EC 3.1.1.5
   2-Acyl-sn-glycero-3-phosphoethanolamine (n-C14:1) + H2O → sn-Glycero-3-phosphoethanolamine + H+ + tetradecenoate (n-C14:1)  (cytosol)
   Genes: Eggerthella_lenta_11C.CDS.815_CDS or Eggerthella_lenta_11C.CDS.815 or Eggerthella_lenta_11C.CDS.3106 or Eggerthella_lenta_11C.CDS.3106_CDS

136. Lysophospholipase L2 (2-acylglycerophosphoethanolamine, n-C16:0) (LPLIPAL2E160), EC 3.1.1.5
   2-Acyl-sn-glycero-3-phosphoethanolamine (n-C16:0) + H2O → sn-Glycero-3-phosphoethanolamine + H+ + Hexadecanoate (n-C16:0)  (cytosol)
   Genes: Eggerthella_lenta_11C.CDS.3106_CDS or Eggerthella_lenta_11C.CDS.815 or Eggerthella_lenta_11C.CDS.3106 or Eggerthella_lenta_11C.CDS.815_CDS

137. Lysophospholipase L2 (2-acylglycerophosphoethanolamine, n-C16:1) (LPLIPAL2E161), EC 3.1.1.5
   2-Acyl-sn-glycero-3-phosphoethanolamine (n-C16:1) + H2O → sn-Glycero-3-phosphoethanolamine + H+ + Hexadecenoate (n-C16:1)  (cytosol)
   Genes: Eggerthella_lenta_11C.CDS.815 or Eggerthella_lenta_11C.CDS.3106 or Eggerthella_lenta_11C.CDS.815_CDS or Eggerthella_lenta_11C.CDS.3106_CDS

138. Lysophospholipase L2 (2-acylglycerophosphoethanolamine, n-C18:0) (LPLIPAL2E180), EC 3.1.1.5
   2-Acyl-sn-glycero-3-phosphoethanolamine (n-C18:0) + H2O → sn-Glycero-3-phosphoethanolamine + H+ + octadecanoate (n-C18:0)  (cytosol)
   Genes: Eggerthella_lenta_11C.CDS.3106_CDS or Eggerthella_lenta_11C.CDS.815_CDS or Eggerthella_lenta_11C.CDS.815 or Eggerthella_lenta_11C.CDS.3106

139. Lysophospholipase L2 (2-acylglycerophosphoethanolamine, n-C18:1) (LPLIPAL2E181), EC 3.1.1.5
   2-Acyl-sn-glycero-3-phosphoethanolamine (n-C18:1) + H2O → sn-Glycero-3-phosphoethanolamine + H+ + octadecenoate (n-C18:1)  (cytosol)
   Genes: Eggerthella_lenta_11C.CDS.3106 or Eggerthella_lenta_11C.CDS.815 or Eggerthella_lenta_11C.CDS.815_CDS or Eggerthella_lenta_11C.CDS.3106_CDS

140. Lysophospholipase L2 (2-acylglycerophosphoglycerol, n-C12:0) (LPLIPAL2G120), EC 3.1.1.5
   2-Acyl-sn-glycero-3-phosphoglycerol (n-C12:0) + H2O → laurate + Glycerophosphoglycerol + H+  (cytosol)
   Genes: Eggerthella_lenta_11C.CDS.3106_CDS or Eggerthella_lenta_11C.CDS.815_CDS or Eggerthella_lenta_11C.CDS.3106 or Eggerthella_lenta_11C.CDS.815

141. Lysophospholipase L2 (2-acylglycerophosphoglycerol, n-C14:0) (LPLIPAL2G140), EC 3.1.1.5
   2-Acyl-sn-glycero-3-phosphoglycerol (n-C14:0) + H2O → Glycerophosphoglycerol + H+ + tetradecanoate (n-C14:0)  (cytosol)
   Genes: Eggerthella_lenta_11C.CDS.3106_CDS or Eggerthella_lenta_11C.CDS.815_CDS or Eggerthella_lenta_11C.CDS.3106 or Eggerthella_lenta_11C.CDS.815

142. Lysophospholipase L2 (2-acylglycerophosphoglycerol, n-C14:1) (LPLIPAL2G141), EC 3.1.1.5
   2-Acyl-sn-glycero-3-phosphoglycerol (n-C14:1) + H2O → Glycerophosphoglycerol + H+ + tetradecenoate (n-C14:1)  (cytosol)
   Genes: Eggerthella_lenta_11C.CDS.3106_CDS or Eggerthella_lenta_11C.CDS.815_CDS or Eggerthella_lenta_11C.CDS.3106 or Eggerthella_lenta_11C.CDS.815

143. Lysophospholipase L2 (2-acylglycerophosphoglycerol, n-C16:0) (LPLIPAL2G160), EC 3.1.1.5
   2-Acyl-sn-glycero-3-phosphoglycerol (n-C16:0) + H2O → Glycerophosphoglycerol + H+ + Hexadecanoate (n-C16:0)  (cytosol)
   Genes: Eggerthella_lenta_11C.CDS.815 or Eggerthella_lenta_11C.CDS.3106 or Eggerthella_lenta_11C.CDS.815_CDS or Eggerthella_lenta_11C.CDS.3106_CDS

144. Lysophospholipase L2 (2-acylglycerophosphoglycerol, n-C16:1) (LPLIPAL2G161), EC 3.1.1.5
   2-Acyl-sn-glycero-3-phosphoglycerol (n-C16:1) + H2O → Glycerophosphoglycerol + H+ + Hexadecenoate (n-C16:1)  (cytosol)
   Genes: Eggerthella_lenta_11C.CDS.815_CDS or Eggerthella_lenta_11C.CDS.815 or Eggerthella_lenta_11C.CDS.3106 or Eggerthella_lenta_11C.CDS.3106_CDS

145. Lysophospholipase L2 (2-acylglycerophosphoglycerol, n-C18:0) (LPLIPAL2G180), EC 3.1.1.5
   2-Acyl-sn-glycero-3-phosphoglycerol (n-C18:0) + H2O → Glycerophosphoglycerol + H+ + octadecanoate (n-C18:0)  (cytosol)
   Genes: Eggerthella_lenta_11C.CDS.3106 or Eggerthella_lenta_11C.CDS.815 or Eggerthella_lenta_11C.CDS.815_CDS or Eggerthella_lenta_11C.CDS.3106_CDS

146. Lysophospholipase L2 (2-acylglycerophosphoglycerol, n-C18:1) (LPLIPAL2G181), EC 3.1.1.5
   2-Acyl-sn-glycero-3-phosphoglycerol (n-C18:1) + H2O → Glycerophosphoglycerol + H+ + octadecenoate (n-C18:1)  (cytosol)
   Genes: Eggerthella_lenta_11C.CDS.3106 or Eggerthella_lenta_11C.CDS.815 or Eggerthella_lenta_11C.CDS.815_CDS or Eggerthella_lenta_11C.CDS.3106_CDS

147. CTP:N-methylethanolamine-phosphate cytidylyltransferase (MEAPCT)
   N-methylethanolaminium phosphate(1-) + CTP + H+ ⇌ CDP-N-methylethanolamine + Diphosphate  (cytosol)
   Genes: Eggerthella_lenta_11C.CDS.2554 or Eggerthella_lenta_11C.CDS.2554_CDS

148. Phosphoethanolamine Cytidyltransferase (PETHCT), EC 2.7.7.14
   CTP + O-phosphonatoethanaminium(1-) + H+ → CDP-ethanolamine(1-) + Diphosphate  (cytosol)
   Genes: Eggerthella_lenta_11C.CDS.1743_CDS or Eggerthella_lenta_11C.CDS.1743

149. Alkyl Acylglycerol Phosphoethanolamine Transferase (AGLPET)
   1-alkyl 2-acylglycerol + CDP-ethanolamine(1-) + H+ → 1-alkyl 2-acylglycerol 3-phosphoethanolamine + CMP + H2O  (cytosol)
   Genes: Eggerthella_lenta_11C.CDS.1329_CDS or Eggerthella_lenta_11C.CDS.1329